EMBL GEMs Anaerocolumna aminovalerica DSM 1283: Valine, leucine, and isoleucine metabolism
Organism: Anaerocolumna aminovalerica DSM 1283
18 reactions and 14 genes.
The model file names no subsystems; reactions are grouped by the subsystem or pathway that their identifiers have in BiGG, VMH, KEGG or MetaCyc, so a group may be only a fragment of its pathway.

- H2O + (S)-3-Hydroxyisobutyryl-CoA → CoA + H+ + 3-Hydroxy-2-methylpropanoate in the cytosol. 3-hydroxyisobutyryl-CoA hydrolase (EC 3.1.2.4), no gene assigned.
- NAD+ + 3-Hydroxy-2-methylpropanoate → H+ + NADH + (S)-Methylmalonate semialdehyde in the cytosol. 3-hydroxyisobutyrate dehydrogenase (EC 1.1.1.35), no gene assigned.
- H+ + 2 Pyruvate → (S)-2-Acetolactate + CO2 in the cytosol. Acetolactate synthase (EC 2.2.1.6), encoded by WP_091684372.1 or (WP_091684372.1 and WP_091686047.1) or (WP_091684372.1 and WP_091686943.1).
- (R)-2,3-Dihydroxy-3-methylbutanoate + NADP+ ⇌ (S)-2-Acetolactate + H+ + NADPH in the cytosol. Ketol-acid reductoisomerase (2,3-dihydroxy-3-methylbutanoate) (EC 1.1.1.86), encoded by WP_091686045.1.
- O2 + 2 Isobutyryl-CoA → 2 H2O + 2 2-Methylprop-2-enoyl-CoA in the cytosol. Acyl CoA dehydrogenase  isobutyryl CoA (EC 1.3.99.2), encoded by WP_091686105.1.
- (R)-2,3-Dihydroxy-3-methylbutanoate → 3-Methyl-2-oxobutanoate + H2O in the cytosol. Dihydroxy-acid dehydratase (2,3-dihydroxy-3-methylbutanoate) (EC 4.2.1.9), encoded by WP_091684370.1 or WP_091685631.1 or WP_091689288.1.
- 3-Methyl-2-oxobutanoate + Acetyl-CoA + H2O → 3-Carboxy-3-hydroxy-4-methylpentanoate + CoA + H+ in the cytosol. 2-isopropylmalate synthase (EC 2.3.3.13), encoded by WP_091685123.1.
- 2-Isopropylmaleate + H2O ⇌ 3-Carboxy-3-hydroxy-4-methylpentanoate in the cytosol. 2-isopropylmalate hydratase (EC 4.2.1.33), encoded by WP_091686035.1 and WP_091686036.1.
- 2-Oxoglutarate + L-Valine ⇌ 3-Methyl-2-oxobutanoate + L-Glutamate in the cytosol. Valine transaminase (EC 2.6.1.6), encoded by WP_091685717.1.
- 2-Oxoglutarate + L-Isoleucine ⇌ (S)-3-Methyl-2-oxopentanoate + L-Glutamate in the cytosol. Isoleucine transaminase (EC 2.6.1.42), encoded by WP_091685717.1.
- 2-Oxoglutarate + L-Leucine ⇌ 4-Methyl-2-oxopentanoate + L-Glutamate in the cytosol. Leucine transaminase (EC 2.6.1.67), encoded by WP_091685717.1.
- 3-Carboxy-2-hydroxy-4-methylpentanoate + NAD+ → 3-Carboxy-4-methyl-2-oxopentanoate + H+ + NADH in the cytosol. 3-isopropylmalate dehydrogenase (EC 1.1.1.85), encoded by WP_091686038.1.
- 3-Carboxy-4-methyl-2-oxopentanoate + H+ → 4-Methyl-2-oxopentanoate + CO2 in the cytosol. 2-Oxo-4-methyl-3-carboxypentanoate decarboxylation (EC 1.1.1.85), spontaneous (no gene).
- 3-Carboxy-2-hydroxy-4-methylpentanoate ⇌ 2-Isopropylmaleate + H2O in the cytosol. 3-isopropylmalate dehydratase (EC 4.2.1.33), encoded by WP_091686035.1 and WP_091686036.1.
- L-Threonine → 2-Oxobutanoate + Ammonium in the cytosol. L-threonine deaminase (EC 4.3.1.19), encoded by WP_091684272.1.
- 2-Oxobutanoate + H+ + Pyruvate → (S)-2-Aceto-2-hydroxybutanoate + CO2 in the cytosol. 2-aceto-2-hydroxybutanoate synthase (EC 2.2.1.6), encoded by (WP_091684372.1 and WP_091686047.1) or (WP_091684372.1 and WP_091686943.1).
- (S)-2-Aceto-2-hydroxybutanoate + H+ + NADPH ⇌ (R)-2,3-Dihydroxy-3-methylpentanoate + NADP+ in the cytosol. Ketol-acid reductoisomerase (2-Acetolactate) (EC 1.1.1.86), encoded by WP_091686045.1.
- (R)-2,3-Dihydroxy-3-methylpentanoate → (S)-3-Methyl-2-oxopentanoate + H2O in the cytosol. Dihydroxy-acid dehydratase (2,3-dihydroxy-3-methylpentanoate) (EC 4.2.1.9), encoded by WP_091684370.1 or WP_091685631.1 or WP_091689288.1.

Genes: WP_091684372.1, WP_091686047.1, WP_091686943.1, WP_091686105.1, WP_091684370.1, WP_091685631.1, WP_091689288.1, WP_091685717.1, WP_091686038.1, WP_091686035.1, WP_091686036.1, WP_091685123.1, WP_091686045.1, WP_091684272.1